L-leucine biosynthesis in Streptococcus downei MFe28

Class: Amino-acid biosynthesis. Proteins placed by automatic annotation (unreviewed entries).

Sub-pathway: L-leucine from 3-methyl-2-oxobutanoate
Step 1 of 4: 2-isopropylmalate synthase (EC 2.3.3.13). Genes: leuA (NCTC11391_01600, A0A380JEV6)
  3-methyl-2-oxobutanoate + acetyl-CoA + H2O = (2S)-2-isopropylmalate + CoA + H(+) [RHEA:21524]
Step 2 of 4: 3-isopropylmalate dehydratase (EC 4.2.1.33). Genes: leuD (NCTC11391_01597, A0A380JER3), leuC_3 (NCTC11391_01598, A0A380JFJ7)
  (2R,3S)-3-isopropylmalate = (2S)-2-isopropylmalate [RHEA:32287]
Step 3 of 4: 3-isopropylmalate dehydrogenase (EC 1.1.1.85). Genes: leuB (NCTC11391_01599, A0A380JGS0)
  (2R,3S)-3-isopropylmalate + NAD(+) = 4-methyl-2-oxopentanoate + CO2 + NADH [RHEA:32271]
Step 4 of 4: branched-chain-amino-acid transaminase (EC 2.6.1.42). Genes: bcaT (NCTC11391_01716, A0A380JH35)
  L-valine + 2-oxoglutarate = 3-methyl-2-oxobutanoate + L-glutamate [RHEA:24813]
  L-isoleucine + 2-oxoglutarate = (S)-3-methyl-2-oxopentanoate + L-glutamate [RHEA:24801]
  L-leucine + 2-oxoglutarate = 4-methyl-2-oxopentanoate + L-glutamate [RHEA:18321]
